Mucin type O-glycan biosynthesis - Drosophila willistoni
KEGG pathway dwi00512
Organism: Drosophila willistoni (Eukaryotes > Animals > Insects > Diptera)
Derived from the reference map by orthology, which does not show that the pathway is active here.
Class: Metabolism > Glycan biosynthesis and metabolism

Reactions:
- [Protein]-L-serine + UDP-N-acetyl-D-galactosamine => Tn antigen. UDP-N-acetyl-D-galactosamine + [Protein]-L-serine <=> UDP + Tn antigen (R05907, EC 2.4.1.41). Catalysed by polypeptide N-acetylgalactosaminyltransferase: Pgant9 (6637862), 6637878, Pgant6 (6639346), Pgant3 (6640118), Pgant5 (6641765), Pgant2 (6642153), Pgant8 (6642915), Pgant35A (6643723), 6647963, Pgant7 (6648810), 6651825, Pgant1 (6652342).
- Tn antigen => Thomsen-Friedenreich antigen. UDP-D-galactose + Tn antigen <=> UDP + Thomsen-Friedenreich antigen (R05908, EC 2.4.1.122). Catalysed by glycoprotein-N-acetylgalactosamine 3-beta-galactosyltransferase: 124460227, 26529261, 26529551, 26529776, 26530006, 6638605, 6642737, 6642738, 6642914, 6643853, 6643854, 6643855, 6643856, 6643858, 6644424, 6648751.
